Organism: Hyphomonas beringensis. Proteins placed by automatic annotation (unreviewed entries).

Sub-pathway: L-glutamate and succinate from L-arginine
Step 2 of 5: N-succinylarginine dihydrolase (EC 3.5.3.23). Genes: astB (HY29_05490, A0A062U134)
  N(2)-succinyl-L-arginine + 2 H2O + 2 H(+) = N(2)-succinyl-L-ornithine + 2 NH4(+) + CO2 [RHEA:19533]

Pathway: L-arginine degradation via AST pathway (amino-acid degradation) in Hyphomonas beringensis.
